Organism: Erigeron canadensis
Source: MapMan bin assignment (PLAZA 5.0)

Genes assigned to this bin (2):
- ECA246G1914
- ECA236G4317

MapMan bin: Protein homeostasis > protein quality control > plastidial Hsp70 chaperone system > nucleotide exchange factor (CGE)
Identifier: 19.1.4.3
Parent bin: Protein homeostasis > protein quality control > plastidial Hsp70 chaperone system
